EMBL GEMs Nocardia vermiculata NBRC 100427: Redox Metabolism
Organism: Nocardia vermiculata NBRC 100427
6 reactions and 10 genes.
The model file names no subsystems; reactions are grouped by the subsystem or pathway that their identifiers have in BiGG, VMH, KEGG or MetaCyc, so a group may be only a fragment of its pathway.

1. BMNMSHS
   Mycothiol (reduced) + Bimane → 2 H+ + Bimane conjugated mycothiol (mtb)  (cytosol)

2. Cys-1D-myo-inositol 2-deoxy-D-glucopyranoside synthase
   ATP + L-Cysteine + 1D-myo-inositol 2-deoxy-D-glucopyranoside → AMP + 2 H+ + Diphosphate + Cys-1D-myo-inositol 2-deoxy-D-glucopyranoside  (cytosol)
   Genes: WP_067871237.1

3. CYTBD2
   2 H+ [cytosol] + Menaquinol 8 [cytosol] + 0.5 O2 [cytosol] → H2O [cytosol] + Menaquinone 8 [cytosol] + 2 H+ [extracellular space]
   Genes: WP_067875390.1 and WP_067875393.1 and WP_067875396.1 and WP_084474978.1

4. Formyl coa hydrolase, EC 3.1.2.10
   Formyl-CoA + H2O → CoA + Formate + H+  (cytosol)
   Genes: WP_067872058.1

5. Peroxidase (multiple substrates), EC 1.11.1.7
   Hydrogen peroxide + Methanol → Formaldehyde + 2 H2O  (cytosol)
   Genes: WP_067871263.1

6. Aldehyde dehydrogenase  formaldehyde  NAD, EC 1.2.1.46
   Formaldehyde + H2O + NAD+ → Formate + 2 H+ + NADH  (cytosol)
   Genes: WP_067868155.1 or WP_067868825.1 or WP_067876830.1

Genes: WP_067868155.1, WP_067868825.1, WP_067876830.1, WP_067871237.1, WP_067875390.1, WP_067875393.1, WP_067875396.1, WP_084474978.1, WP_067872058.1, WP_067871263.1